Protein ubiquitination in Cavenderia fasciculata

Class: Protein modification. Proteins placed by automatic annotation (unreviewed entries).

Other members. Genes: DFA_03010 (F4PGD2), anapc2 (DFA_03060, F4PGI1), culC (DFA_03286, F4PH56), DFA_03387 (F4PHF6), DFA_05910 (F4PJK0), DFA_06071 (F4PK09), DFA_05538 (F4PLI4), DFA_05727 (F4PM93), DFA_05852 (F4PN28), bre1 (DFA_05863, F4PN39), uae1 (DFA_05136, F4PNF3), prp19 (DFA_04616, F4PQ25), culD (DFA_00338, F4PRC5), anapc5 (DFA_01274, F4PRV6), DFA_07094 (F4PVG6), fpaA (DFA_07127, F4PVJ7), DFA_03777 (F4Q0D2), culE (DFA_07621, F4Q2G4), DFA_08926 (F4Q532), culA (DFA_09462, F4Q7P4), DFA_10510 (F4QAE9), nosA (DFA_10789, F4QBE4), DFA_11492 (F4QDA3), DFA_11547 (F4QDI9), DFA_11803 (F4QE93), culB (DFA_11253, F4QFN9), DFA_12090 (F4QFS3)
